Ythdc1
Organism: Rattus norvegicus (translated from human by orthology)
Identifier: A0A8I6GG56

Regulation collected from pathway and interaction resources:
- Abl1 inhibits (majority of sources) or activates Ythdc1 [BioGRID, HPRD, PhosphoPoint, SIGNOR, SPIKE, SignaLink3; PMID 15175272, 20841568, 23331499]
- Csk (Tyrosine-protein kinase CSK) activates Ythdc1 [SignaLink3; PMID 15175272, 23331499]
- Fyn acts on Ythdc1 [HPRD, PhosphoPoint; PMID 15175272]
- Src (Proto-oncogene tyrosine-protein kinase Src) acts on Ythdc1 [HPRD, PhosphoPoint; PMID 15175272]
- Txk acts on Ythdc1 [HPRD, PhosphoPoint; PMID 15175272]
- A0A0G2JSI8 regulates transcription of Ythdc1 [HTRIdb; PMID 20610535]
- Binding partners, no direction known: A0A8I5ZLP2 [HuRI, IntAct; PMID 25416956, 31515488, 32296183]; A6HRU0 [HPRD, HuRI, IntAct; PMID 11118435, 25416956, 32296183]; Clk2 [HINT, HuRI, IntAct; PMID 33961781, 25416956, 32296183]; Dvl3 [HuRI, IntAct; PMID 25416956, 32296183]; Emd [HPRD, Lit-BM-17; PMID 12755701]; F8WG62 [HuRI, IntAct; PMID 25416956, 29892012]; Khdrbs1 [HPRD, Lit-BM-17; PMID 10564280]; Khdrbs2 [HINT, HPRD, HuRI, IntAct; PMID 34133714, 15345239, 25416956, 32296183]; LOC100359916 [HuRI, IntAct; PMID 25416956, 29892012]; Srpk2 [HINT, IntAct, Lit-BM-17; PMID 23602568, 32707033, 33961781]; Tra2a [HINT, Lit-BM-17; PMID 33961781, 21988832, 26186194]; Tra2b [HPRD, HuRI, IntAct; PMID 9473574, 21988832, 32296183]